# Ssb
Organism: Mus musculus (translated from human by orthology)
Identifier: P32067
Protein name: Lupus La protein homolog

Regulation collected from pathway and interaction resources:
Csnk2a1 (Casein kinase II subunit alpha) activates Ssb [BioGRID, HPRD, PhosphoNetworks, PhosphoSite, SIGNOR, iPTMnet, phosphoELM; PMID 19039329, 10715123, 15485924, 16083285, 17081983, 9054510, 97207017, 18257391]
Csnk2a2 (Casein kinase II subunit alpha') acts on Ssb [HPRD, PhosphoPoint, PhosphoSite, phosphoELM; PMID 10715123, 15485924, 16083285, 17081983, 9054510, 97207017]
Map3k14 (Mitogen-activated protein kinase kinase kinase 14) acts on Ssb [PhosphoPoint, SPIKE; PMID 14743216, 17145710]
Akt1 (RAC-alpha serine/threonine-protein kinase) acts on Ssb [PhosphoSite, iPTMnet; PMID 25520193]
Ar (Androgen receptor) regulates transcription of Ssb [HTRIdb; PMID 20610535]
Phosphorylation at Ser199 by Prkaca [PhosphoSite]; Prkg1 [PhosphoSite]
Phosphorylation at Thr301 by Akt1 [PhosphoSite]
Binding partners, no direction known: Gzmb [HINT, InnateDB; PMID 16178869, 17945310]; Puf60 [HINT, SPIKE; PMID 17353931, 33961781]; Ssb [HINT, HPRD; PMID 15485924, 16387655, 18547518]